MapMan bin: Chromatin organisation > nucleosome remodeling > ISWI chromatin remodeling complexes > ISWI-CRA complex > component ARID5
Species: Fragaria vesca
Database: MapMan bin assignment (PLAZA 5.0)
Identifier: 12.4.2.3.2
Parent bin: Chromatin organisation > nucleosome remodeling > ISWI chromatin remodeling complexes > ISWI-CRA complex

Genes assigned to this bin (1):
- FvH4_6g35710
